# RNA processing > RNA surveillance > exosome complex > associated co-factor activities > poly(A) RNA polymerase (TRF4)

Organism: Allium sativum
Source: MapMan bin assignment (PLAZA 5.0)

Genes assigned to this bin (1):
- Asa3G03813

Identifier: 16.4.1.2.5
Parent bin: RNA processing > RNA surveillance > exosome complex > associated co-factor activities
